# Carbohydrate metabolism > sorbitol metabolism

Organism: Sequoiadendron giganteum
Source: MapMan bin assignment (PLAZA 5.0)

Carbohydrate metabolism > sorbitol metabolism > aldose 6-phosphate reductase (1):
SEGI_21516

Carbohydrate metabolism > sorbitol metabolism > sorbitol dehydrogenase (4):
SEGI_19410 SEGI_22953 SEGI_27878 SEGI_31189

Identifier: 3.5
Parent bin: Carbohydrate metabolism
Child terms with annotated genes: Carbohydrate metabolism > sorbitol metabolism > aldose 6-phosphate reductase (1); Carbohydrate metabolism > sorbitol metabolism > sorbitol dehydrogenase (4)
